Gluconeogenesis in Methanofollis tationis

Class: Carbohydrate biosynthesis. Proteins placed by automatic annotation (unreviewed entries).

Member: fructose-bisphosphatase (EC 3.1.3.11). Genes: HWN36_01795 (A0A7K4HLD9)
  beta-D-fructose 1,6-bisphosphate + H2O = beta-D-fructose 6-phosphate + phosphate [RHEA:11064]
Member: pyruvate, water dikinase (EC 2.7.9.2). Genes: ppsA (HWN36_04235, A0A7K4HN02)
  pyruvate + ATP + H2O = phosphoenolpyruvate + AMP + phosphate + 2 H(+) [RHEA:11364]
Member: triose-phosphate isomerase (EC 5.3.1.1). Genes: tpiA (HWN36_03255, A0A7K4HM57)
  D-glyceraldehyde 3-phosphate = dihydroxyacetone phosphate [RHEA:18585]
